Protoporphyrin-IX biosynthesis in Ameiurus melas

Class: Porphyrin-containing compound metabolism. Proteins placed by automatic annotation (unreviewed entries).

Sub-pathway: 5-aminolevulinate from glycine
Step 1 of 1: 5-aminolevulinate synthase (EC 2.3.1.37). Genes: AMELA_G00262010 (A0A7J5ZNV1), AMELA_G00005550 (A0A7J6BJ49)
  succinyl-CoA + glycine + H(+) = 5-aminolevulinate + CO2 + CoA [RHEA:12921]

Sub-pathway: coproporphyrinogen-III from 5-aminolevulinate
Step 1 of 4: porphobilinogen synthase (EC 4.2.1.24). Genes: AMELA_G00253170 (A0A7J5ZQZ3)
  2 5-aminolevulinate = porphobilinogen + 2 H2O + H(+) [RHEA:24064]
Step 2 of 4: hydroxymethylbilane synthase (EC 2.5.1.61). Genes: AMELA_G00254820 (A0A7J5ZR04), AMELA_G00207280 (A0A7J6A3N3)
  4 porphobilinogen + H2O = hydroxymethylbilane + 4 NH4(+) [RHEA:13185]
Step 3 of 4: uroporphyrinogen-III synthase (EC 4.2.1.75). Genes: AMELA_G00109590 (A0A7J6APL1)
  hydroxymethylbilane = uroporphyrinogen III + H2O [RHEA:18965]
Step 4 of 4: uroporphyrinogen decarboxylase (EC 4.1.1.37). Genes: AMELA_G00219790 (A0A7J6A4H2)
  uroporphyrinogen III + 4 H(+) = coproporphyrinogen III + 4 CO2 [RHEA:19865]
  uroporphyrinogen I + 4 H(+) = coproporphyrinogen I + 4 CO2 [RHEA:31239]

Sub-pathway: protoporphyrinogen-IX from coproporphyrinogen-III (O2 route)
Step 1 of 1: coproporphyrinogen oxidase (EC 1.3.3.3). Genes: AMELA_G00265510 (A0A7J5ZQ72)
  coproporphyrinogen III + O2 + 2 H(+) = protoporphyrinogen IX + 2 CO2 + 2 H2O [RHEA:18257]

Sub-pathway: protoporphyrin-IX from protoporphyrinogen-IX
Step 1 of 1: protoporphyrinogen oxidase (EC 1.3.3.4). Genes: AMELA_G00227650 (A0A7J6A0B3)
  protoporphyrinogen IX + 3 O2 = protoporphyrin IX + 3 H2O2 [RHEA:25576]
